# RNA processing > pre-mRNA splicing > U2-type-intron-specific major spliceosome > U5 small nuclear ribonucleoprotein particle (snRNP) > protein factor (SNU114/U5-116kDa)

Organism: Cardamine hirsuta
Source: MapMan bin assignment (PLAZA 5.0)

Genes assigned to this bin (1):
- CARHR005750

Identifier: 16.2.1.4.2
Parent bin: RNA processing > pre-mRNA splicing > U2-type-intron-specific major spliceosome > U5 small nuclear ribonucleoprotein particle (snRNP)
